Vancomycin resistance - Hymenobacter cellulosilyticus
KEGG pathway hcu01502
Organism: Hymenobacter cellulosilyticus (Prokaryotes > Bacteria > Bacteroidota > Hymenobacter)
Projected from a reference pathway through KEGG orthologs, so not all of it need apply to this organism.
Class: Human Diseases > Drug resistance: antimicrobial

Vancomycin (VCM) is a glycopeptide antibiotic agent that inhibits the synthesis of peptidolgycan in the production of bacterial cell walls. It is active in most Gram-positive bacteria and acts by binding to the D-Ala-D-Ala C-terminus of pentapeptide, thus blocking the addition of subunits to the peptidoglycan backbone. The resistance to VCM was first described among enterococci in the late 1980s in Europe. Subsequently, vancomycin-resistant enteococci (VRE) have been observed in many countries. The genes encoding resistance are carried on plasmids that can tranfer themselves from cell to cell and on tranponsons that can jump from plamids to the chromosome. Up to now, at least six resistance operon types are characterized, namely VanA, VanB, VanC, VanD, VanE and VanG. The VanA and VanB operons are detected on plasmids or in the chromosome, whereas the rest are found in the chromosome. In addition, Streptomyces, which is non-pathogenic, non-glycopeptide-producing actinomycete, also shows high-level resistance to VCM. In Streptomyces, novel genes (vanK and vanJ) are characterized with no counterparts found in the resistance clusters of pathogenic bacteria. The expression of vancomycin resistance pathway is induced by the VanS-VanR two component system, and D-Ala-D-Lac or D-Ala-D-Ser dipsipeptides are formed in place of D-Ala-D-Ala dipeptide. Thus, VCM cannot bind to pentadepsipeptide[D-Lac] or pentadepsipeptide[D-Ser]. The D-Ala-D-Lac variation shows high levels of resistance to VCM, especially in VanA type, wheras the D-Ala-D-Ser variation shows low levels of resistance. The modified pepidoglycan can interact with cross-linking enzymes (PBPs), thus cell wall is successfully formed.

[Genes]
- MUN79_01685: UDP-N-acetylmuramoyl-tripeptide--D-alanyl-D-alanine ligase [K01929; EC 6.3.2.10]
- mraY (MUN79_13325): phospho-N-acetylmuramoyl-pentapeptide-transferase [K01000; EC 2.7.8.13]
- murG (MUN79_13340): undecaprenyldiphospho-muramoylpentapeptide beta-N-acetylglucosaminyltransferase [K02563; EC 2.4.1.227]
